A pathway in Pan troglodytes.

How the pathway is wired:
- HMG-CoA => Mevalonate (catalysed by HMGCR (itself inhibited by Statin))
- Mevalonate -> Squalene + [Mevalonate arm in more detail] (catalysed by FDFT1; dashed line)
- Squalene -> Cholesterol (catalysed by SQLE; dashed line)
- Cholesterol => Cholic Acid (catalysed by CYP7A1)
- Cholesterol => Cholesterol ester (catalysed by SOAT1)
- Cholesterol ester is linked to Cholesterol ester (catalysed by MTTP:PDIA2 complex)
- Cholesterol ester is linked to (APOC2, APOC3, APOC1, APOA5, APOB, APOE)
- DAG -> Triglyceride (also taking part, side not shown in the drawing: Acyl-CoA, Phospholipid; catalysed by DGAT1)
- Triglyceride is linked to Triglyceride (catalysed by MTTP:PDIA2 complex)
- Triglyceride is linked to (APOC2, APOC3, APOC1, APOA5, APOB, APOE)
- Fatty acid -> Acyl-CoA (catalysed by ACSS1)
- Phospholipid is linked to Phospholipid (catalysed by MTTP:PDIA2 complex)
- Phospholipid is linked to (APOC2, APOC3, APOC1, APOA5, APOB, APOE)
- VLDL => IDL (catalysed by LPL)
- VLDL <=> HDL
- IDL is linked to IDL (catalysed by LRP1)
- IDL => LDL (catalysed by LIPC)
- IDL => Cholesterol
- LDL is linked to LDL (catalysed by LDLR)
- LDL => Cholesterol
- HDL is linked to HDL (catalysed by SCARB1)
- HDL <=> IDL (catalysed by CETP)
- HDL => Cholesterol
- Lipoproteins => HDL (catalysed by APOA1:PLTP:APOA2 complex)
- Lipoproteins => HDL (catalysed by APOA4)
- Cholesterol is linked to Cholesterol (catalysed by ABCA1)
- Cholesterol => HDL (catalysed by LCAT)
- Cholesterol -> Cholesterol (catalysed by Group object (ABCG8, ABCG5))
- (ptr-mir-33a (MIR33A), ptr-mir-33b (MIR33B)) -| ABCA1

Members (31): ABCA1, ABCG8, APOA1, APOA4, APOC2, MIR33A, APOC3, APOC1, APOA5, CYP7A1, SCARB1, PLTP, ABCG5, APOA2, LCAT, LDLR, APOB, DGAT1, LPL, MIR33B, SQLE, LIPC, SOAT1, APOE, LRP1, FDFT1, ACSS1, CETP, HMGCR, MTTP, PDIA2

Compounds: Cholesterol, Squalene, Acyl-CoA, Phospholipid, DAG, VLDL, Cholesterol ester, Statin, HMG-CoA, IDL, Lipoproteins, Mevalonate, HDL, Fatty acid, Cholic Acid, LDL, Triglyceride

Pathway name: Statin inhibition of cholesterol production
Pan troglodytes pathway, WikiPathways WP430
This pathway was inferred from Homo sapiens pathway WP430.gpml (WP430_r137242) with a 96.0% conversion rate.
Classified as: cardiovascular system disease; hepatocyte; statin drug pathway; enterocyte

Statins inhibit endogenous cholesterol production by competitive inhibition of HMG-CoA reductase (HMGCR), the enzyme that catalyzes conversion of HMG-CoA to mevalonate, an early rate-limiting step in cholesterol synthesis. This pathway delineates genes involved in statin pharmacogenomics, including genes involved in mediating the effects of statins on plasma lipoprotein metabolism. 

Sources: PharmGKB and Wikipedia

Proteins on this pathway have targeted assays available via the CPTAC Assay Portal.

Linked pathways: Mevalonate arm in more detail
Diagram labels: Liver cell; Plasma; Enterocyte; Peripheral tissues
References:
- Wetterau JR et al. (1997) Microsomal triglyceride transfer protein. Biochim Biophys Acta. PMID 9106493
- Chen H et al. (2000) Direct effects of statins on cells primarily involved in atherosclerosis. Hypertens Res. PMID 10770267